Organism: Populus trichocarpa
Source: MapMan bin assignment (PLAZA 5.0)

Type-I flavone synthase (2):
LOC7464473, LOC7496461

Type-II flavone synthase (3):
LOC18098816, LOC18098817, LOC7473876

MapMan bin: Secondary metabolism > phenolics > flavonoid biosynthesis > flavones
Identifier: 9.2.2.4
Parent bin: Secondary metabolism > phenolics > flavonoid biosynthesis
Child terms with annotated genes: Secondary metabolism > phenolics > flavonoid biosynthesis > flavones > type-I flavone synthase (2); Secondary metabolism > phenolics > flavonoid biosynthesis > flavones > type-II flavone synthase (3)
